Cell cycle > interphase > DNA replication > initiation > MCM8-9 auxiliary complex > MCM9 component
Ostreococcus lucimarinus, MapMan bin assignment (Mercator4 X4, Ensembl Plants 39)

Identifier: 13.2.2.2.2.2
Parent bin: Cell cycle > interphase > DNA replication > initiation > MCM8-9 auxiliary complex

Genes assigned to this bin (1):
- OSTLU_1571 (hypothetical protein)
